Organism: Allium sativum
Source: MapMan bin assignment (PLAZA 5.0)

Substrate-to-CDC48 bridging factor (3):
Asa2G03010, Asa2G03014, Asa7G06760

MapMan bin: Protein homeostasis > ubiquitin-proteasome system > membrane-associated protein degradation > lipid droplet-associated protein degradation (LDAD)
Identifier: 19.2.4.4
Parent bin: Protein homeostasis > ubiquitin-proteasome system > membrane-associated protein degradation
Child terms with annotated genes: Protein homeostasis > ubiquitin-proteasome system > membrane-associated protein degradation > lipid droplet-associated protein degradation (LDAD) > substrate-to-CDC48 bridging factor (PUX10) (3)
